A KEGG organism pathway
Organism: Pasteurella aerogenes (Prokaryotes > Bacteria > other Gammaproteobacteria > unclassified Pasteurellaceae)
Derived from the reference map by orthology, which does not show that the pathway is active here.

[Genes]
* mutS (NCTC13378_02079): DNA mismatch repair protein MutS [K03555]
* mutL (NCTC13378_01150): DNA mismatch repair protein [K03572]
* mutH (NCTC13378_00140): DNA mismatch repair protein MutH [K03573]
* uvrD (NCTC13378_00443): DNA helicase II [K03657; EC 5.6.2.4]
* sbcB (NCTC13378_00811): exodeoxyribonuclease I [K01141; EC 3.1.11.1]
* xseA (NCTC13378_00601): exodeoxyribonuclease VII large subunit [K03601; EC 3.1.11.6]
* xseB (NCTC13378_00660): exodeoxyribonuclease VII small subunit [K03602; EC 3.1.11.6]
* recJ (NCTC13378_01112): single-stranded-DNA-specific exonuclease RecJ [K07462; EC 3.1.-.-]
* ssb1 (NCTC13378_00156): single-stranded DNA-binding protein [K03111]
* ssb2 (NCTC13378_01221): single-stranded DNA-binding protein [K03111]
* dnaE (NCTC13378_00006): DNA polymerase III subunit alpha [K02337; EC 2.7.7.7]
* dnaN (NCTC13378_00002): DNA polymerase III subunit beta [K02338; EC 2.7.7.7]
* dnaX (NCTC13378_00466): DNA polymerase III subunit gamma/tau [K02343; EC 2.7.7.7]
* holA (NCTC13378_00125): DNA polymerase III subunit delta [K02340; EC 2.7.7.7]
* holB_1 (NCTC13378_01727): DNA polymerase III subunit delta' [K02341; EC 2.7.7.7]
* dnaQ (NCTC13378_00290): DNA polymerase III subunit epsilon [K02342; EC 2.7.7.7]
* polC (NCTC13378_01988): DNA polymerase III polC-type [K02342; EC 2.7.7.7]
* holC (NCTC13378_01080): DNA polymerase III subunit chi [K02339; EC 2.7.7.7]
* holD (NCTC13378_00324): DNA polymerase III subunit psi [K02344; EC 2.7.7.7]
* ligA_1 (NCTC13378_00144): DNA ligase [K01972; EC 6.5.1.2]
* dam (NCTC13378_01513): DNA adenine methylase [K06223; EC 2.1.1.72]

Name of this pathway: Mismatch repair - Pasteurella aerogenes
KEGG pathway paet03430
Class: Genetic Information Processing > Replication and repair
